A KEGG organism pathway
Organism: Bacteroidales bacterium CF (Prokaryotes > Bacteria > Bacteroidota > unclassified Bacteroidales)
The steps and any description are KEGG's general ones. This genome's genes are matched to them by orthology.

[Reaction sequence 1]
1) L-Glutamine => Carbamoyl phosphate. 2 ATP + L-Glutamine + HCO3- + H2O <=> 2 ADP + Orthophosphate + L-Glutamate + Carbamoyl phosphate (R00575, EC 6.3.5.5). Catalysed by carbamoyl-phosphate synthase large subunit: carB (BRDCF_p1055); carbamoyl-phosphate synthase small subunit: carA (BRDCF_p1054).
2) Carbamoyl phosphate => N-Carbamoyl-L-aspartate. Carbamoyl phosphate + L-Aspartate <=> Orthophosphate + N-Carbamoyl-L-aspartate (R01397, EC 2.1.3.2). Catalysed by aspartate carbamoyltransferase catalytic subunit: pyrB (BRDCF_p464); aspartate carbamoyltransferase regulatory subunit: pyrI (BRDCF_p463).
3) N-Carbamoyl-L-aspartate <=> (S)-Dihydroorotate. (S)-Dihydroorotate + H2O <=> N-Carbamoyl-L-aspartate (R01993, EC 3.5.2.3). Catalysed by dihydroorotase: allB (BRDCF_p969).
4) (S)-Dihydroorotate <=> Orotate. (S)-Dihydroorotate + Fumarate <=> Orotate + Succinate (R01867, EC 1.3.98.1). Catalysed by dihydroorotate dehydrogenase (fumarate): BRDCF_p2298. Alternatively: (S)-Dihydroorotate + Quinone <=> Orotate + Hydroquinone (R01868, EC 1.3.5.2). Catalysed by dihydroorotate dehydrogenase: pyrD (BRDCF_p1083).
5) Orotate + 5-Phospho-alpha-D-ribose 1-diphosphate <=> Orotidine 5'-phosphate. Orotidine 5'-phosphate + Diphosphate <=> Orotate + 5-Phospho-alpha-D-ribose 1-diphosphate (R01870, EC 2.4.2.10). Catalysed by orotate phosphoribosyltransferase: pyrE (BRDCF_p1443).
6) Orotidine 5'-phosphate => UMP. Orotidine 5'-phosphate <=> UMP + CO2 (R00965, EC 4.1.1.23). Catalysed by orotidine-5'-phosphate decarboxylase: pyrF (BRDCF_p1391).

[Reaction sequence 2 (genes listed for only part of it)]
1) UDP => dUDP. dUDP + Thioredoxin disulfide + H2O <=> Thioredoxin + UDP (R02018, EC 1.17.4.1). Catalysed by ribonucleoside-diphosphate reductase alpha chain: nrdZ (BRDCF_p2199).
2) dUDP <=> dUTP. Reaction R02331. No gene is listed for this step.
3) dUTP => dUMP. dUTP + H2O <=> dUMP + Diphosphate (R02100, EC 3.6.1.23). Catalysed by dUTP diphosphatase: dut (BRDCF_p211).
4) dUMP => dTMP. dUMP + 5,10-Methylenetetrahydrofolate <=> Dihydrofolate + dTMP (R02101, EC 2.1.1.45). Catalysed by thymidylate synthase: thyA (BRDCF_p45).
5) dTMP => dTDP. ATP + dTMP <=> ADP + dTDP (R02094, EC 2.7.4.9). Catalysed by dTMP kinase: tmk (BRDCF_p723).
6) dTDP <=> dTTP. Reaction R02093. No gene is listed for this step.

[Reaction sequence 3 (genes listed for only part of it)]
1) UMP <=> UDP. ATP + UMP <=> ADP + UDP (R00158, EC 2.7.4.22). Catalysed by uridylate kinase: pyrH (BRDCF_p111).
2) UDP <=> UTP. Reaction R00156. No gene is listed for this step.
3) UTP => CTP. ATP + UTP + Ammonia <=> ADP + Orthophosphate + CTP (R00571, EC 6.3.4.2). Catalysed by CTP synthase: pyrG (BRDCF_p759). Alternatively: ATP + UTP + L-Glutamine + H2O <=> ADP + Orthophosphate + CTP + L-Glutamate (R00573, EC 6.3.4.2). Catalysed by CTP synthase: pyrG.
4) CTP <=> CDP. Reaction R00570. No gene is listed for this step.

[Further reactions]
- Uracil <=> 5,6-Dihydrouracil. 5,6-Dihydrouracil + NAD+ <=> Uracil + NADH + H+ (R00977, EC 1.3.1.1). Catalysed by dihydropyrimidine dehydrogenase (NAD+) subunit PreA: BRDCF_p2297.
- Thymine <=> (R)-5,6-Dihydrothymine. (R)-5,6-Dihydrothymine + NAD+ <=> Thymine + NADH + H+ (R11026, EC 1.3.1.1). Catalysed by dihydropyrimidine dehydrogenase (NAD+) subunit PreA: BRDCF_p2297.
- 3-Oxopropanoate => 3-Hydroxypropanoate. 3-Hydroxypropanoate + NADP+ <=> 3-Oxopropanoate + NADPH + H+ (R09289, EC 1.1.1.-). Catalysed by 3-hydroxy acid dehydrogenase / malonic semialdehyde reductase: ydfG (BRDCF_p1086).
- Uracil => UMP. UMP + Diphosphate <=> Uracil + 5-Phospho-alpha-D-ribose 1-diphosphate (R00966, EC 2.4.2.9). Catalysed by uracil phosphoribosyltransferase: upp (BRDCF_p289).
- UMP => Uridine. UMP + H2O <=> Uridine + Orthophosphate (R00963, EC 3.1.3.5). Catalysed by 5'-nucleotidase: BRDCF_p539; 5'/3'-nucleotidase: surE (BRDCF_p906).
- Uridine => UMP. ATP + Uridine <=> ADP + UMP (R00964, EC 2.7.1.48). Catalysed by uridine kinase: udk (BRDCF_p204), BRDCF_p483.
- Uridine => UMP. UTP + Uridine <=> UDP + UMP (R00967). Catalysed by uridine kinase: udk, BRDCF_p483.
- Uridine => UMP. GTP + Uridine <=> GDP + UMP (R00968, EC 2.7.1.48). Catalysed by uridine kinase: udk, BRDCF_p483.
- Uridine => UMP. ITP + Uridine <=> IDP + UMP (R00970). Catalysed by uridine kinase: udk, BRDCF_p483.
- Uridine <=> Uracil. Uridine + Orthophosphate <=> Uracil + alpha-D-Ribose 1-phosphate (R01876, EC 2.4.2.3). Catalysed by uridine phosphorylase: udp (BRDCF_p787).
- Uridine => UMP. dGTP + Uridine <=> dGDP + UMP (R01880). Catalysed by uridine kinase: udk, BRDCF_p483.
- Uridine => UMP. dTTP + Uridine <=> dTDP + UMP (R02097). Catalysed by uridine kinase: udk, BRDCF_p483.
- Uridine => UMP. dCTP + Uridine <=> dCDP + UMP (R02327). Catalysed by uridine kinase: udk, BRDCF_p483.
- Uridine => UMP. dUTP + Uridine <=> dUDP + UMP (R02332). Catalysed by uridine kinase: udk, BRDCF_p483.
- dUMP => dUDP. ATP + dUMP <=> ADP + dUDP (R02098, EC 2.7.4.9). Catalysed by dTMP kinase: tmk.
- dUMP => Deoxyuridine. dUMP + H2O <=> Deoxyuridine + Orthophosphate (R02102, EC 3.1.3.5). Catalysed by 5'-nucleotidase: BRDCF_p539; 5'/3'-nucleotidase: surE.
- Deoxyuridine => dUMP. ATP + Deoxyuridine <=> ADP + dUMP (R02099, EC 2.7.1.21). Catalysed by thymidine kinase: tdk (BRDCF_p532).
- Deoxyuridine <=> Uracil. Deoxyuridine + Orthophosphate <=> Uracil + 2-Deoxy-D-ribose 1-phosphate (R02484, EC 2.4.2.3). Catalysed by uridine phosphorylase: udp.
- dTMP => Thymidine. dTMP + H2O <=> Thymidine + Orthophosphate (R01569, EC 3.1.3.5). Catalysed by 5'-nucleotidase: BRDCF_p539; 5'/3'-nucleotidase: surE.
- Thymidine => dTMP. ATP + Thymidine <=> ADP + dTMP (R01567, EC 2.7.1.21). Catalysed by thymidine kinase: tdk.
- dTTP => dTMP. dTTP + H2O <=> dTMP + Diphosphate (R11323, EC 3.6.1.-). Catalysed by nucleoside triphosphate pyrophosphatase: maf (BRDCF_p1008).
- UTP => UMP. UTP + H2O <=> UMP + Diphosphate (R00662, EC 3.6.1.-). Catalysed by nucleoside triphosphate pyrophosphatase: maf.
- UTP => dUTP. UTP + Formate <=> dUTP + CO2 + H2O (R11635, EC 1.1.98.6). Catalysed by ribonucleoside-triphosphate reductase (formate): nrdD (BRDCF_p261).
- CTP => CMP. CTP + H2O <=> CMP + Diphosphate (R00515, EC 3.6.1.-). Catalysed by nucleoside triphosphate pyrophosphatase: maf.
- Cytidine => CMP. ATP + Cytidine <=> ADP + CMP (R00513, EC 2.7.1.48). Catalysed by uridine kinase: udk, BRDCF_p483.
- CMP => Cytidine. CMP + H2O <=> Cytidine + Orthophosphate (R00511, EC 3.1.3.5). Catalysed by 5'-nucleotidase: BRDCF_p539; 5'/3'-nucleotidase: surE.
- Cytidine => CMP. UTP + Cytidine <=> UDP + CMP (R00516). Catalysed by uridine kinase: udk, BRDCF_p483.
- CMP <=> CDP. ATP + CMP <=> ADP + CDP (R00512, EC 2.7.4.25). Catalysed by CMP/dCMP kinase: cmk (BRDCF_p566).
- CDP => dCDP. dCDP + Thioredoxin disulfide + H2O <=> Thioredoxin + CDP (R02024, EC 1.17.4.1). Catalysed by ribonucleoside-diphosphate reductase alpha chain: nrdZ.
- dCMP => dUMP. dCMP + H2O <=> dUMP + Ammonia (R01663, EC 3.5.4.12). Catalysed by dCMP deaminase: BRDCF_p480.
- dCMP => Deoxycytidine. dCMP + H2O <=> Deoxycytidine + Orthophosphate (R01664, EC 3.1.3.5). Catalysed by 5'-nucleotidase: BRDCF_p539; 5'/3'-nucleotidase: surE.
- Deoxycytidine => dCMP. ATP + Deoxycytidine <=> ADP + dCMP (R01666, EC 2.7.1.74). Catalysed by deoxyadenosine/deoxycytidine kinase: dck (BRDCF_p199).
- dCMP <=> dCDP. ATP + dCMP <=> ADP + dCDP (R01665, EC 2.7.4.25). Catalysed by CMP/dCMP kinase: cmk.
- Deoxycytidine => Deoxyuridine. Deoxycytidine + H2O <=> Deoxyuridine + Ammonia (R02485, EC 3.5.4.5). Catalysed by cytidine deaminase: cdd (BRDCF_p1289).
- Cytidine => CMP. GTP + Cytidine <=> GDP + CMP (R00517, EC 2.7.1.48). Catalysed by uridine kinase: udk, BRDCF_p483.
- Cytidine => CMP. dATP + Cytidine <=> dADP + CMP (R01548). Catalysed by uridine kinase: udk, BRDCF_p483.
- Cytidine => Uridine. Cytidine + H2O <=> Uridine + Ammonia (R01878, EC 3.5.4.5). Catalysed by cytidine deaminase: cdd.
- Cytidine => CMP. dGTP + Cytidine <=> dGDP + CMP (R02091). Catalysed by uridine kinase: udk, BRDCF_p483.
- Cytidine => CMP. dCTP + Cytidine <=> dCDP + CMP (R02371). Catalysed by uridine kinase: udk, BRDCF_p483.
- Cytidine => CMP. dUTP + Cytidine <=> dUDP + CMP (R02372). Catalysed by uridine kinase: udk, BRDCF_p483.
- CTP => dCTP. CTP + Formate <=> dCTP + CO2 + H2O (R11636, EC 1.1.98.6). Catalysed by ribonucleoside-triphosphate reductase (formate): nrdD.
- 2',3'-Cyclic UMP => 3'-UMP. 2',3'-Cyclic UMP + H2O <=> 3'-UMP (R03538, EC 3.1.4.16). Catalysed by 2',3'-cyclic-nucleotide 2'-phosphodiesterase / 3'-nucleotidase: cpdB (BRDCF_p989).
- 3'-UMP => Uridine. 3'-UMP + H2O <=> Uridine + Orthophosphate (R01877, EC 3.1.3.6). Catalysed by 2',3'-cyclic-nucleotide 2'-phosphodiesterase / 3'-nucleotidase: cpdB; 5'/3'-nucleotidase: surE.
- 2',3'-Cyclic CMP => 3'-CMP. 2',3'-Cyclic CMP + H2O <=> 3'-CMP (R03929, EC 3.1.4.16). Catalysed by 2',3'-cyclic-nucleotide 2'-phosphodiesterase / 3'-nucleotidase: cpdB.
- 3'-CMP => Cytidine. 3'-CMP + H2O <=> Cytidine + Orthophosphate (R02370, EC 3.1.3.6). Catalysed by 2',3'-cyclic-nucleotide 2'-phosphodiesterase / 3'-nucleotidase: cpdB; 5'/3'-nucleotidase: surE.

Name of this pathway: Pyrimidine metabolism - Bacteroidales bacterium CF
KEGG pathway bacc00240
Class: Metabolism > Nucleotide metabolism

[Modules complete in this genome]
- De novo pyrimidine biosynthesis, glutamine (+ PRPP) => UMP (M00051)
